Gluconeogenesis in Malonomonas rubra DSM 5091

Class: Carbohydrate biosynthesis. Proteins placed by automatic annotation (unreviewed entries).

Member: glucose-6-phosphate isomerase (EC 5.3.1.9). Genes: pgi (SAMN02745165_01635, A0A1M6GQS0)
  alpha-D-glucose 6-phosphate = beta-D-fructose 6-phosphate [RHEA:11816]
Member: triose-phosphate isomerase (EC 5.3.1.1). Genes: tpiA (SAMN02745165_02648, A0A1M6KAL4)
  D-glyceraldehyde 3-phosphate = dihydroxyacetone phosphate [RHEA:18585]
Member: phosphoenolpyruvate carboxykinase (ATP) (EC 4.1.1.49). Genes: pckA (SAMN02745165_02554, A0A1M6JXF1)
  oxaloacetate + ATP = phosphoenolpyruvate + ADP + CO2 [RHEA:18617]
